Organism: Thermogemmatispora tikiterensis. Proteins placed by automatic annotation (unreviewed entries).

Member: glutathione gamma-glutamate hydrolase (EC 3.4.19.13); gamma-glutamyltransferase (EC 2.3.2.2). Genes: A4R35_21560 (A0A328VR13)
  glutathione + H2O = L-cysteinylglycine + L-glutamate [RHEA:28807]
  an N-terminal (5-L-glutamyl)-[peptide] + an alpha-amino acid = 5-L-glutamyl amino acid + an N-terminal L-alpha-aminoacyl-[peptide] [RHEA:23904]
  an S-substituted glutathione + H2O = an S-substituted L-cysteinylglycine + L-glutamate [RHEA:59468]

Pathway: glutathione metabolism (sulfur metabolism) in Thermogemmatispora tikiterensis.
